EMBL GEMs Mycobacterium iranicum DSM 45541: Nitrogen metabolism
Organism: Mycobacterium iranicum DSM 45541
10 reactions and 16 genes.
The model file names no subsystems; reactions are grouped by the subsystem or pathway that their identifiers have in BiGG, VMH, KEGG or MetaCyc, so a group may be only a fragment of its pathway.

1. Allantoinase (ALLTN), EC 3.5.2.5
   Allantoin + H2O => Allantoate + H+  (cytosol)
   Genes: ACZ02S_RS15550 [WP_024444879_1] or WP_085173741.1 or WP_085174770.1 or WP_085177534.1 or ACZ02S_RS15540 [WP_085178035_1]

2. Carbamate kinase (CBMKr), EC 2.7.2.2
   ATP + CO2 + Ammonium <=> ADP + Carbamoyl phosphate + 2 H+  (cytosol)
   Genes: arcC [WP_036466012_1]

3. Cyanate aminohydrolase (CYNTAH), EC 4.2.1.104
   Cyanate + 3 H+ + Bicarbonate => 2 CO2 + Ammonium  (cytosol)
   Genes: cynS [WP_085173195_1]

4. GLYCL 2 (GLYCL_2), EC 2.1.2.10
   CO2 + 5,10-Methylenetetrahydrofolate + NADH + Ammonium => Glycine + NAD+ + 5,6,7,8-Tetrahydrofolate  (cytosol)
   Genes: WP_085172590.1

5. Carboxylic acid dissociation (H2CO3D)
   CO2 + H2O <=> Carbonic acid  (cytosol)
   Genes: ACZ02S_RS26960 [WP_024446879_1]

6. Nitric oxide dioxygenase (NODOx), EC 1.14.12.17
   NADH + 2 Nitric oxide + 2 O2 => H+ + NAD+ + 2 Nitrate  (cytosol)
   Genes: WP_085173677.1

7. Ferredoxin-nitrate reductase (NAR_syn), EC 1.7.7.2
   2 H+ + Nitrate + 2 Reduced ferredoxin => H2O + Nitrite + 2 Oxidized ferredoxin  (cytosol)
   Genes: WP_085172550.1

8. Nitrite reductase (NADH) (NTRIRx)
   4 H+ + 3 NADH + Nitrite => H2O + 3 NAD+ + Ammonium hydroxide  (cytosol)
   Genes: (WP_085172544.1 and WP_085173357.1) or (WP_085174086.1 and WP_085178138.1 and WP_085178139.1)

9. Nitrite reductase (NADPH) (NTRIRy), EC 1.7.1.4
   4 H+ + 3 NADPH + Nitrite => H2O + 3 NADP+ + Ammonium hydroxide  (cytosol)
   Genes: (WP_085172544.1 and WP_085173357.1) or (WP_085174086.1 and WP_085178138.1 and WP_085178139.1)

10. Ureidoglycolate hydrolase (UGLYCH), EC 3.5.3.19
   2 H+ + H2O + (-)-Ureidoglycolate => CO2 + Glyoxylate + 2 Ammonium  (cytosol)